DUMP biosynthesis in Pontivivens marinum

Class: Pyrimidine metabolism. Proteins placed by automatic annotation (unreviewed entries).

Sub-pathway: dUMP from dCTP (dUTP route)
Step 2 of 2: dUTP diphosphatase (EC 3.6.1.23). Genes: dut (SAMN06273572_101447, A0A2C9CQE5)
  dUTP + H2O = dUMP + diphosphate + H(+) [RHEA:10248]
